# O-Antigen nucleotide sugar biosynthesis - Austwickia sp. Fred_18-Q3-R57-64_BATAC.85v2
KEGG pathway aus00541
Organism: Austwickia sp. Fred_18-Q3-R57-64_BATAC.85v2 (Prokaryotes > Bacteria > Actinomycetota > Austwickia)
Genes are placed on KEGG's reference pathway by orthology. The organism may not use every step.
Class: Metabolism > Glycan biosynthesis and metabolism

[UDP-L-FucNAc biosynthesis, UDP-GlcNAc => UDP-L-FucNAc (module M00923, complete in this genome)]
Step 1: UDP-N-acetyl-alpha-D-glucosamine => UDP-2-acetamido-2,6-dideoxy-beta-L-arabino-hexos-4-ulose. UDP-N-acetyl-alpha-D-glucosamine <=> UDP-2-acetamido-2,6-dideoxy-beta-L-arabino-hexos-4-ulose + H2O (R09697, EC 4.2.1.115). Catalysed by UDP-N-acetylglucosamine 4,6-dehydratase: IPK37_01960.
Step 2: UDP-2-acetamido-2,6-dideoxy-beta-L-arabino-hexos-4-ulose <=> UDP-2-acetamido-2,6-dideoxy-beta-L-lyxo-4-hexulose (R12553, EC 1.1.1.367). Catalysed by UDP-2-acetamido-2,6-beta-L-arabino-hexul-4-ose reductase: IPK37_01965.
Step 3: UDP-2-acetamido-2,6-dideoxy-beta-L-lyxo-4-hexulose => UDP-2-acetamido-2,6-dideoxy-beta-L-talose. UDP-2-acetamido-2,6-dideoxy-beta-L-lyxo-4-hexulose + NADPH + H+ <=> UDP-2-acetamido-2,6-dideoxy-beta-L-talose + NADP+ (R12552, EC 1.1.1.367). Catalysed by UDP-2-acetamido-2,6-beta-L-arabino-hexul-4-ose reductase: IPK37_01965.
Step 4: UDP-2-acetamido-2,6-dideoxy-beta-L-talose <=> UDP-N-acetyl-beta-L-fucosamine (R10676, EC 5.1.3.28). Catalysed by UDP-N-acetyl-L-fucosamine synthase: wecB (IPK37_01970).

[Further reactions]
- UDP-glucose => UDP-glucuronate. UDP-glucose + H2O + 2 NAD+ <=> UDP-glucuronate + 2 NADH + 2 H+ (R00286, EC 1.1.1.22). Catalysed by UDPglucose 6-dehydrogenase: IPK37_09640.
- D-Glucose 1-phosphate <=> CDP-glucose. CTP + D-Glucose 1-phosphate <=> Diphosphate + CDP-glucose (R00956, EC 2.7.7.33). Catalysed by glucose-1-phosphate cytidylyltransferase: rfbF (IPK37_01530).
- UDP-2-acetamido-3-amino-2,3-dideoxy-alpha-D-glucuronate => UDP-2,3-diacetamido-2,3-dideoxy-alpha-D-glucuronate. Acetyl-CoA + UDP-2-acetamido-3-amino-2,3-dideoxy-alpha-D-glucuronate <=> CoA + UDP-2,3-diacetamido-2,3-dideoxy-alpha-D-glucuronate (R10100, EC 2.3.1.201). Catalysed by UDP-2-acetamido-3-amino-2,3-dideoxy-glucuronate N-acetyltransferase: IPK37_02010.
- dTDP-4-oxo-6-deoxy-D-glucose <=> dTDP-4-dehydro-beta-L-rhamnose (R06514, EC 5.1.3.13). Catalysed by dTDP-4-dehydrorhamnose 3,5-epimerase: rfbC (IPK37_01520).
- UDP-N-acetyl-alpha-D-glucosamine <=> UDP-N-acetyl-D-mannosamine (R00420, EC 5.1.3.14). Catalysed by UDP-N-acetylglucosamine 2-epimerase (non-hydrolysing): wecB (IPK37_09100), IPK37_14400.
- D-Mannose 1-phosphate <=> GDP-mannose. GTP + D-Mannose 1-phosphate <=> Diphosphate + GDP-mannose (R00885, EC 2.7.7.13). Catalysed by mannose-1-phosphate guanylyltransferase: IPK37_02300.
- D-Glucose 1-phosphate <=> UDP-glucose. UTP + D-Glucose 1-phosphate <=> Diphosphate + UDP-glucose (R00289, EC 2.7.7.9). Catalysed by UTP--glucose-1-phosphate uridylyltransferase: IPK37_04850.
- N-Acetyl-alpha-D-glucosamine 1-phosphate => UDP-N-acetyl-alpha-D-glucosamine. UTP + N-Acetyl-alpha-D-glucosamine 1-phosphate <=> Diphosphate + UDP-N-acetyl-alpha-D-glucosamine (R00416, EC 2.7.7.23). Catalysed by bifunctional UDP-N-acetylglucosamine pyrophosphorylase / glucosamine-1-phosphate N-acetyltransferase: IPK37_08050, glmU (IPK37_12615).

[Modules complete in this genome]
- UDP-L-FucNAc biosynthesis, UDP-GlcNAc => UDP-L-FucNAc (M00923)
